Riboflavin metabolism in Peptoniphilus raoultii
Subsystem of 1776387.3 (emmamglass/ProbioticsAndWomensHealth), a genome-scale metabolic model of Peptoniphilus raoultii. It holds 9 reactions and 7 genes.
The model file names no subsystems; reactions are grouped by the subsystem or pathway that their identifiers have in BiGG, VMH, KEGG or MetaCyc, so a group may be only a fragment of its pathway.
Gene identifiers with a prefix, such as phar:NCTC13077_00451, appear to be sequence matches in KEGG and can belong to other species.

reaction | equation | compartment | EC | gene rule | PMID
3,4-Dihydroxy-2-butanone 4-phosphate synthase | D-Ribulose5-phosphate => Formate + H+ + 3-4-dihydroxy-2-butanone4-phosphate | cytosol | 4.1.99.12 | phar:NCTC13077_00451 | -
5-amino-6-(D-ribitylamino)uracil butanedionetransferase | 4--1-D-Ribitylamino-5-aminouracil + 3-4-dihydroxy-2-butanone4-phosphate => 6-7-Dimethyl-8--1-D-ribityllumazine + 2 H2O + Phosphate + H+ | cytosol | 2.5.1.78 | cno:NT01CX_0712 | -
6,7-Dimethyl-8-(1-D-ribityl)lumazine:6,7-dimethyl-8-(1-D-ribityl) | H+ + 2 6-7-Dimethyl-8--1-D-ribityllumazine => Riboflavin + 4--1-D-Ribitylamino-5-aminouracil | cytosol | 2.5.1.9 | phar:NCTC13077_00452 | -
ATP:riboflavin 5'-phosphotransferase | ATP + Riboflavin <=> ADP + FMN | cytosol | 2.7.1.26 | sbr:SY1_23010 or phar:NCTC13077_00853 | -
ATP:FMN adenylyltransferase | ATP + FMN => PPi + FAD | cytosol | 2.7.7.2 | sbr:SY1_23010 or phar:NCTC13077_00853 | -
GTP 7,8-8,9-dihydrolase (diphosphate-forming) | 3 H2O + GTP => 2,5-Diamino-6-(5'-phosphoribosylamino)-4-pyrimidineone + PPi + Formate + 3 H+ | cytosol | 3.5.4.25 | phar:NCTC13077_00451 | -
2,5-Diamino-6-hydroxy-4-(5-phosphoribosylamino)-pyrimidine 2-aminohydrolase | H2O + H+ + 2,5-Diamino-6-(5'-phosphoribosylamino)-4-pyrimidineone => 5-Amino-6--5-phosphoribosylaminouracil + NH3 | cytosol | 3.5.4.26 | ped:ING2D1G_0423 | -
5-Amino-6-(5-Phosphoribitylamino)Uracil:Nadp+ 1'-Oxidoreductase | 5-Amino-6--5-phosphoribitylaminouracil + NADP <=> NADPH + H+ + 5-Amino-6--5-phosphoribosylaminouracil | cytosol | 1.1.1.193 | ped:ING2D1G_0423 | -
5-amino-6-(5-phosphoribitylamino)uracil phosphatase | H2O + 5-Amino-6--5-phosphoribitylaminouracil => Phosphate + 4--1-D-Ribitylamino-5-aminouracil | cytosol | 3.1.3.-, 3.1.3.104 | too:C7K38_07645 | -

Genes: cno:NT01CX_0712, phar:NCTC13077_00451, phar:NCTC13077_00452, ped:ING2D1G_0423, sbr:SY1_23010, phar:NCTC13077_00853, too:C7K38_07645